# Redox homeostasis > glutathione-based redox regulation > glutathione biosynthesis > glutathione synthetase (GS)

Organism: Lotus japonicus
Source: MapMan bin assignment (PLAZA 5.0)

Genes assigned to this bin (2):
- Lj1g0000488
- Lj1g0009738

Identifier: 10.3.1.2
Parent bin: Redox homeostasis > glutathione-based redox regulation > glutathione biosynthesis
